RNA processing > RNA homeostasis > Exon Junction complex (EJC) > core components > component CASC3
Zea mays, MapMan bin assignment (MapMan store resource 537)

Identifier: 16.4.5.1.4
Parent bin: RNA processing > RNA homeostasis > Exon Junction complex (EJC) > core components

Genes assigned to this bin (4):
- LOC100191432 (uncharacterized LOC100191432)
- LOC100193574 (uncharacterized LOC100193574)
- LOC100382646 (uncharacterized LOC100382646)
- LOC103635880 (CASC3/Barentsz eIF4AIII binding)
